Complex: Predicted complex LARS2-PREPL
Organism: Homo sapiens
Complex Portal accession: CPX-16967

Components:
LARS2 (Leucine--tRNA ligase, mitochondrial, UniProt Q15031)
PREPL (Prolyl endopeptidase-like, UniProt Q4J6C6)

hu.MAP: huMAP3_06337.1
Evidence: machine learning method evidence used in automatic assertion (ECO:0008004)